One subsystem of EMBL GEMs Pseudoalteromonas ruthenica CP76, a genome-scale metabolic model of Pseudoalteromonas ruthenica CP76: 107 reactions and 39 genes.
The model file names no subsystems; reactions are grouped by the subsystem or pathway that their identifiers have in BiGG, VMH, KEGG or MetaCyc, so a group may be only a fragment of its pathway.

- Acetoacetyl-ACP + H+ + NADPH ⇌ (3R)-3-Hydroxyacyl-[acyl-carrier protein] + NADP+ in the cytosol. 3-oxoacyl-[acyl-carrier-protein] reductase (n-C4:0) (EC 1.1.1.100), encoded by WP_022944548.1 or WP_022944781.1 or WP_022945483.1 or fabG [WP_022945957_1].
- (3R)-3-Hydroxyacyl-[acyl-carrier protein] → But-2-enoyl-[acyl-carrier protein] + H2O in the cytosol. 3-hydroxyacyl-[acyl-carrier-protein] dehydratase (n-C4:0) (EC 4.2.1.58), encoded by fabZ [WP_022946765_1] or fabA [WP_026111005_1].
- But-2-enoyl-[acyl-carrier protein] + H+ + NADH → Butyryl-ACP (n-C4:0ACP) + NAD+ in the cytosol. Enoyl-[acyl-carrier-protein] reductase (NADH) (n-C4:0) (EC 2.3.1.-), no gene assigned.
- Butyryl-ACP (n-C4:0ACP) + H+ + Malonyl-[acyl-carrier protein] → 3-Oxohexanoyl-[acyl-carrier protein] + Acyl carrier protein + CO2 in the cytosol. 3-oxoacyl-[acyl-carrier-protein] synthase (n-C6:0) (EC 2.3.1.86), encoded by WP_022943859.1 or WP_022943862.1 or fabB [WP_022945657_1] or WP_022945955.1 or WP_026111037.1.
- 3-Oxohexanoyl-[acyl-carrier protein] + H+ + NADPH ⇌ (R)-3-Hydroxyhexanoyl-[acyl-carrier protein] + NADP+ in the cytosol. 3-oxoacyl-[acyl-carrier-protein] reductase (n-C6:0) (EC 2.3.1.86), encoded by WP_022944548.1 or WP_022944781.1 or WP_022945483.1 or fabG [WP_022945957_1].
- (R)-3-Hydroxyhexanoyl-[acyl-carrier protein] → H2O + Trans-Hex-2-enoyl-[acyl-carrier protein] in the cytosol. 3-hydroxyacyl-[acyl-carrier-protein] dehydratase (n-C6:0) (EC 4.2.1.59), encoded by fabZ [WP_022946765_1] or fabA [WP_026111005_1].
- H+ + NADH + Trans-Hex-2-enoyl-[acyl-carrier protein] → Hexanoyl-ACP (n-C6:0ACP) + NAD+ in the cytosol. Enoyl-[acyl-carrier-protein] reductase (NADH) (n-C6:0) (EC 2.3.1.-), no gene assigned.
- H+ + Hexanoyl-ACP (n-C6:0ACP) + Malonyl-[acyl-carrier protein] → 3-Oxooctanoyl-[acyl-carrier protein] + Acyl carrier protein + CO2 in the cytosol. 3-oxoacyl-[acyl-carrier-protein] synthase (n-C8:0) (EC 2.3.1.86), encoded by WP_022943859.1 or WP_022943862.1 or fabB [WP_022945657_1] or WP_022945955.1 or WP_026111037.1.
- 3-Oxooctanoyl-[acyl-carrier protein] + H+ + NADPH ⇌ (R)-3-Hydroxyoctanoyl-[acyl-carrier protein] + NADP+ in the cytosol. 3-oxoacyl-[acyl-carrier-protein] reductase (n-C8:0) (EC 2.3.1.86), encoded by WP_022944548.1 or WP_022944781.1 or WP_022945483.1 or fabG [WP_022945957_1].
- (R)-3-Hydroxyoctanoyl-[acyl-carrier protein] → H2O + Trans-Oct-2-enoyl-[acyl-carrier protein] in the cytosol. 3-hydroxyacyl-[acyl-carrier-protein] dehydratase (n-C8:0) (EC 4.2.1.59), encoded by fabZ [WP_022946765_1] or fabA [WP_026111005_1].
- H+ + NADH + Trans-Oct-2-enoyl-[acyl-carrier protein] → NAD+ + Octanoyl-ACP (n-C8:0ACP) in the cytosol. Enoyl-[acyl-carrier-protein] reductase (NADH) (n-C8:0) (EC 2.3.1.-), no gene assigned.
- H+ + Malonyl-[acyl-carrier protein] + Octanoyl-ACP (n-C8:0ACP) → 3-Oxodecanoyl-[acyl-carrier protein] + Acyl carrier protein + CO2 in the cytosol. 3-oxoacyl-[acyl-carrier-protein] synthase (n-C10:0) (EC 2.3.1.86), encoded by WP_022943859.1 or WP_022943862.1 or fabB [WP_022945657_1] or WP_022945955.1 or WP_026111037.1.
- 3-Oxodecanoyl-[acyl-carrier protein] + H+ + NADPH ⇌ (R)-3-Hydroxydecanoyl-[acyl-carrier protein] + NADP+ in the cytosol. 3-oxoacyl-[acyl-carrier-protein] reductase (n-C10:0) (EC 2.3.1.86), encoded by WP_022944548.1 or WP_022944781.1 or WP_022945483.1 or fabG [WP_022945957_1].
- (R)-3-Hydroxydecanoyl-[acyl-carrier protein] → H2O + Trans-Dec-2-enoyl-[acyl-carrier protein] in the cytosol. 3-hydroxyacyl-[acyl-carrier-protein] dehydratase (n-C10:0) (EC 4.2.1.59), encoded by fabZ [WP_022946765_1] or fabA [WP_026111005_1].
- Trans-Dec-2-enoyl-[acyl-carrier protein] ⇌ Cis-dec-3-enoyl-[acyl-carrier protein] (n-C10:1) in the cytosol. Trans-2-decenoyl-ACP isomerase, encoded by fabA [WP_026111005_1].
- Cis-dec-3-enoyl-[acyl-carrier protein] (n-C10:1) + H+ + Malonyl-[acyl-carrier protein] → 3-oxo-cis-dodec-5-enoyl-[acyl-carrier protein] + Acyl carrier protein + CO2 in the cytosol. 3-oxoacyl-[acyl-carrier-protein] synthase (n-C12:1) (EC 2.3.1.41), encoded by WP_022943859.1 or WP_022943862.1 or fabB [WP_022945657_1] or WP_026111037.1.
- 3-oxo-cis-dodec-5-enoyl-[acyl-carrier protein] + H+ + NADPH → (R)-3-hydroxy-cis-dodec-5-enoyl-[acyl-carrier protein] + NADP+ in the cytosol. 3-oxoacyl-[acyl-carrier-protein] reductase (n-C12:1) (EC 1.1.1.100), encoded by WP_022944548.1 or WP_022944781.1 or WP_022945483.1 or fabG [WP_022945957_1].
- (R)-3-hydroxy-cis-dodec-5-enoyl-[acyl-carrier protein] → H2O + Trans-3-cis-5-dodecenoyl-[acyl-carrier protein] in the cytosol. 3-hydroxyacyl-[acyl-carrier-protein] dehydratase (n-C12:1) (EC 4.2.1.61), encoded by fabZ [WP_022946765_1] or fabA [WP_026111005_1].
- H+ + NADH + Trans-3-cis-5-dodecenoyl-[acyl-carrier protein] → Cis-dodec-5-enoyl-[acyl-carrier protein] (n-C12:1) + NAD+ in the cytosol. Enoyl-[acyl-carrier-protein] reductase (NADH) (n-C12:1) (EC 1.3.1.9), no gene assigned.
- Cis-dodec-5-enoyl-[acyl-carrier protein] (n-C12:1) + H+ + Malonyl-[acyl-carrier protein] → 3-oxo-cis-myristol-7-eoyl-[acyl-carrier protein] + Acyl carrier protein + CO2 in the cytosol. 3-oxoacyl-[acyl-carrier-protein] synthase (n-C14:1) (EC 2.3.1.41), encoded by WP_022943859.1 or WP_022943862.1 or fabB [WP_022945657_1] or WP_026111037.1.
- 3-oxo-cis-myristol-7-eoyl-[acyl-carrier protein] + H+ + NADPH → (R)-3-hydroxy-cis-myristol-7-eoyl-[acyl-carrier protein] + NADP+ in the cytosol. 3-oxoacyl-[acyl-carrier-protein] reductase (n-C14:1) (EC 1.1.1.100), encoded by WP_022944548.1 or WP_022944781.1 or WP_022945483.1 or fabG [WP_022945957_1].
- (R)-3-hydroxy-cis-myristol-7-eoyl-[acyl-carrier protein] → H2O + Trans-3-cis-7-myristoleoyl-[acyl-carrier protein] in the cytosol. 3-hydroxyacyl-[acyl-carrier-protein] dehydratase (n-C14:1) (EC 4.2.1.61), encoded by fabZ [WP_022946765_1] or fabA [WP_026111005_1].
- H+ + NADH + Trans-3-cis-7-myristoleoyl-[acyl-carrier protein] → NAD+ + Cis-tetradec-7-enoyl-[acyl-carrier protein] (n-C14:1) in the cytosol. Enoyl-[acyl-carrier-protein] reductase (NADH) (n-C14:1) (EC 1.3.1.9), no gene assigned.
- H+ + Malonyl-[acyl-carrier protein] + Cis-tetradec-7-enoyl-[acyl-carrier protein] (n-C14:1) → 3-oxo-cis-palm-9-eoyl-[acyl-carrier protein] + Acyl carrier protein + CO2 in the cytosol. 3-oxoacyl-[acyl-carrier-protein] synthase (n-C16:1) (EC 2.3.1.41), encoded by WP_022943859.1 or WP_022943862.1 or fabB [WP_022945657_1] or WP_026111037.1.
- 3-oxo-cis-palm-9-eoyl-[acyl-carrier protein] + H+ + NADPH → (R)-3-hydroxy-cis-palm-9-eoyl-[acyl-carrier protein] + NADP+ in the cytosol. 3-oxoacyl-[acyl-carrier-protein] reductase (n-C16:1) (EC 1.1.1.100), encoded by WP_022944548.1 or WP_022944781.1 or WP_022945483.1 or fabG [WP_022945957_1].
- (R)-3-hydroxy-cis-palm-9-eoyl-[acyl-carrier protein] → H2O + Trans-3-cis-9-palmitoleoyl-[acyl-carrier protein] in the cytosol. 3-hydroxyacyl-[acyl-carrier-protein] dehydratase (n-C16:1) (EC 4.2.1.61), encoded by fabZ [WP_022946765_1] or fabA [WP_026111005_1].
- H+ + NADH + Trans-3-cis-9-palmitoleoyl-[acyl-carrier protein] → Cis-hexadec-9-enoyl-[acyl-carrier protein] (n-C16:1) + NAD+ in the cytosol. Enoyl-[acyl-carrier-protein] reductase (NADH) (n-C16:1) (EC 1.3.1.9), no gene assigned.
- H+ + Cis-hexadec-9-enoyl-[acyl-carrier protein] (n-C16:1) + Malonyl-[acyl-carrier protein] → 3-oxo-cis-vacc-11-enoyl-[acyl-carrier protein] + Acyl carrier protein + CO2 in the cytosol. 3-oxoacyl-[acyl-carrier-protein] synthase (n-C18:1) (EC 2.3.1.179), encoded by WP_022943859.1 or WP_022943862.1 or fabB [WP_022945657_1] or WP_022945955.1 or WP_026111037.1.
- 3-oxo-cis-vacc-11-enoyl-[acyl-carrier protein] + H+ + NADPH → (R)-3-hydroxy-cis-vacc-11-enoyl-[acyl-carrier protein] + NADP+ in the cytosol. 3-oxoacyl-[acyl-carrier-protein] reductase (n-C18:1) (EC 1.1.1.100), encoded by WP_022944548.1 or WP_022944781.1 or WP_022945483.1 or fabG [WP_022945957_1].
- (R)-3-hydroxy-cis-vacc-11-enoyl-[acyl-carrier protein] → H2O + Trans-3-cis-11-vacceoyl-[acyl-carrier protein] in the cytosol. 3-hydroxyacyl-[acyl-carrier-protein] dehydratase (n-C18:1) (EC 4.2.1.61), encoded by fabZ [WP_022946765_1] or fabA [WP_026111005_1].
- H+ + NADH + Trans-3-cis-11-vacceoyl-[acyl-carrier protein] → NAD+ + Cis-octadec-11-enoyl-[acyl-carrier protein] (n-C18:1) in the cytosol. Enoyl-[acyl-carrier-protein] reductase (NADH) (n-C18:1) (EC 1.3.1.9), no gene assigned.
- Acyl carrier protein + ATP + Tetradecenoate (n-C14:1) → AMP + Diphosphate + Cis-tetradec-7-enoyl-[acyl-carrier protein] (n-C14:1) in the cytosol. Acyl-[acyl-carrier-protein] synthetase  (n-C14:1) (EC 6.2.1.20), no gene assigned.
- H2O + Cis-tetradec-7-enoyl-[acyl-carrier protein] (n-C14:1) → Acyl carrier protein + H+ + Tetradecenoate (n-C14:1) in the cytosol. Fatty-acyl-ACP hydrolase (EC 3.1.2.14), encoded by WP_051034492.1.
- Acyl carrier protein + ATP + Hexadecanoate (n-C16:0) → AMP + Palmitoyl-ACP (n-C16:0ACP) + Diphosphate in the cytosol. Acyl-[acyl-carrier-protein] synthetase  (n-C16:0) (EC 6.2.1.20), no gene assigned.
- H+ + Malonyl-[acyl-carrier protein] + Palmitoyl-ACP (n-C16:0ACP) → 3-Oxooctadecanoyl-[acyl-carrier protein] + Acyl carrier protein + CO2 in the cytosol. 3-oxoacyl-[acyl-carrier-protein] synthase (n-C18:0) (EC 2.3.1.41), encoded by WP_022943859.1 or WP_022943862.1 or fabB [WP_022945657_1] or WP_022945955.1 or WP_026111037.1.
- 3-Oxooctadecanoyl-[acyl-carrier protein] + H+ + NADPH ⇌ (R)-3-Hydroxyoctadecanoyl-[acyl-carrier protein] + NADP+ in the cytosol. 3-oxoacyl-[acyl-carrier-protein] reductase (n-C18:0) (EC 1.1.1.100), encoded by WP_022944548.1 or WP_022944781.1 or WP_022945483.1 or fabG [WP_022945957_1].
- (R)-3-Hydroxyoctadecanoyl-[acyl-carrier protein] → H2O + Trans-octadec-2-enoyl-[acyl-carrier protein] in the cytosol. 3-hydroxyacyl-[acyl-carrier-protein] dehydratase (n-C18:0) (EC 4.2.1.61), encoded by fabZ [WP_022946765_1] or fabA [WP_026111005_1].
- H+ + NADH + Trans-octadec-2-enoyl-[acyl-carrier protein] → NAD+ + Octadecanoyl-ACP (n-C18:0ACP) in the cytosol. Enoyl-[acyl-carrier-protein] reductase (NADH) (n-C18:0) (EC 1.3.1.9), no gene assigned.
- Acyl carrier protein + ATP + Hexadecenoate (n-C16:1) → AMP + Cis-hexadec-9-enoyl-[acyl-carrier protein] (n-C16:1) + Diphosphate in the cytosol. Acyl-[acyl-carrier-protein] synthetase  (n-C16:1), no gene assigned.
- H2O + Cis-hexadec-9-enoyl-[acyl-carrier protein] (n-C16:1) → Acyl carrier protein + H+ + Hexadecenoate (n-C16:1) in the cytosol. Fatty-acyl-ACP hydrolase (EC 3.1.2.14), encoded by WP_051034492.1.
- Acyl carrier protein + ATP + Octadecenoate (n-C18:1) → AMP + Cis-octadec-11-enoyl-[acyl-carrier protein] (n-C18:1) + Diphosphate in the cytosol. Acyl-[acyl-carrier-protein] synthetase  (n-C18:1), no gene assigned.
- Acyl carrier protein + ATP + Dodecanoate (n-C12:0) → AMP + Dodecanoyl-ACP (n-C12:0ACP) + Diphosphate in the cytosol. Acyl-[acyl-carrier-protein] synthetase  (n-C12:0) (EC 6.2.1.), no gene assigned.
- Dodecanoyl-ACP (n-C12:0ACP) + H+ + Malonyl-[acyl-carrier protein] → 3-Oxotetradecanoyl-[acyl-carrier protein] + Acyl carrier protein + CO2 in the cytosol. 3-oxoacyl-[acyl-carrier-protein] synthase (n-C14:0) (EC 2.3.1.86), encoded by WP_022943859.1 or WP_022943862.1 or fabB [WP_022945657_1] or WP_022945955.1 or WP_026111037.1.
- 3-Oxotetradecanoyl-[acyl-carrier protein] + H+ + NADPH ⇌ (R)-3-Hydroxytetradecanoyl-[acyl-carrier protein] + NADP+ in the cytosol. 3-oxoacyl-[acyl-carrier-protein] reductase (n-C14:0) (EC 2.3.1.86), encoded by WP_022944548.1 or WP_022944781.1 or WP_022945483.1 or fabG [WP_022945957_1].
- (R)-3-Hydroxytetradecanoyl-[acyl-carrier protein] → H2O + Trans-Tetradec-2-enoyl-[acyl-carrier protein] in the cytosol. 3-hydroxyacyl-[acyl-carrier-protein] dehydratase (n-C14:0) (EC 4.2.1.59), encoded by fabZ [WP_022946765_1] or fabA [WP_026111005_1].
- H+ + NADH + Trans-Tetradec-2-enoyl-[acyl-carrier protein] → Myristoyl-ACP (n-C14:0ACP) + NAD+ in the cytosol. Enoyl-[acyl-carrier-protein] reductase (NADH) (n-C14:0) (EC 2.3.1.-), no gene assigned.
- H+ + Malonyl-[acyl-carrier protein] + Myristoyl-ACP (n-C14:0ACP) → 3-Oxohexadecanoyl-[acyl-carrier protein] + Acyl carrier protein + CO2 in the cytosol. 3-oxoacyl-[acyl-carrier-protein] synthase (n-C16:0) (EC 2.3.1.86), encoded by WP_022943859.1 or WP_022943862.1 or fabB [WP_022945657_1] or WP_022945955.1 or WP_026111037.1.
- 3-Oxohexadecanoyl-[acyl-carrier protein] + H+ + NADPH ⇌ R-3-hydroxypalmitoyl-[acyl-carrier protein] + NADP+ in the cytosol. 3-oxoacyl-[acyl-carrier-protein] reductase (n-C16:0) (EC 2.3.1.86), encoded by WP_022944548.1 or WP_022944781.1 or WP_022945483.1 or fabG [WP_022945957_1].
- R-3-hydroxypalmitoyl-[acyl-carrier protein] → H2O + Trans-Hexadec-2-enoyl-[acyl-carrier protein] in the cytosol. 3-hydroxyacyl-[acyl-carrier-protein] dehydratase (n-C16:0) (EC 4.2.1.59), encoded by fabZ [WP_022946765_1] or fabA [WP_026111005_1].
- H+ + NADH + Trans-Hexadec-2-enoyl-[acyl-carrier protein] → NAD+ + Palmitoyl-ACP (n-C16:0ACP) in the cytosol. Enoyl-[acyl-carrier-protein] reductase (NADH) (n-C16:0) (EC 1.3.1.9), no gene assigned.
- H2O + Palmitoyl-ACP (n-C16:0ACP) → Acyl carrier protein + H+ + Hexadecanoate (n-C16:0) in the cytosol. Fatty-acyl-ACP hydrolase (EC 3.1.2.14), encoded by WP_051034492.1.
- Acyl carrier protein + ATP + Decanoate (n-C10:0) → AMP + Decanoyl-ACP (n-C10:0ACP) + Diphosphate in the cytosol. Acyl-[acyl-carrier-protein] synthetase  (n-C10:0) (EC 6.2.1.20), no gene assigned.
- Decanoyl-ACP (n-C10:0ACP) + H+ + Malonyl-[acyl-carrier protein] → 3-Oxododecanoyl-[acyl-carrier protein] + Acyl carrier protein + CO2 in the cytosol. 3-oxoacyl-[acyl-carrier-protein] synthase (n-C12:0) (EC 2.3.1.86), encoded by WP_022943859.1 or WP_022943862.1 or fabB [WP_022945657_1] or WP_022945955.1 or WP_026111037.1.
- 3-Oxododecanoyl-[acyl-carrier protein] + H+ + NADPH ⇌ (R)-3-Hydroxydodecanoyl-[acyl-carrier protein] + NADP+ in the cytosol. 3-oxoacyl-[acyl-carrier-protein] reductase (n-C12:0) (EC 2.3.1.86), encoded by WP_022944548.1 or WP_022944781.1 or WP_022945483.1 or fabG [WP_022945957_1].
- (R)-3-Hydroxydodecanoyl-[acyl-carrier protein] → H2O + Trans-Dodec-2-enoyl-[acyl-carrier protein] in the cytosol. 3-hydroxyacyl-[acyl-carrier-protein] dehydratase (n-C12:0) (EC 4.2.1.59), encoded by fabZ [WP_022946765_1] or fabA [WP_026111005_1].
- H+ + NADH + Trans-Dodec-2-enoyl-[acyl-carrier protein] → Dodecanoyl-ACP (n-C12:0ACP) + NAD+ in the cytosol. Enoyl-[acyl-carrier-protein] reductase (NADH) (n-C12:0) (EC 2.3.1.-), no gene assigned.
- Dodecanoyl-ACP (n-C12:0ACP) + H2O → Acyl carrier protein + Dodecanoate (n-C12:0) + H+ in the cytosol. Fatty-acyl-ACP hydrolase (EC 3.1.2.21), encoded by WP_051034492.1.
- Acyl carrier protein + ATP + Octanoate (n-C8:0) → AMP + Octanoyl-ACP (n-C8:0ACP) + Diphosphate in the cytosol. Acyl-[acyl-carrier-protein] synthetase  (n-C8:0) (EC 6.2.1.), no gene assigned.
- H2O + Octanoyl-ACP (n-C8:0ACP) → Acyl carrier protein + H+ + Octanoate (n-C8:0) in the cytosol. Fatty-acyl-ACP hydrolase (EC 3.1.2.21), encoded by WP_051034492.1.
- Decanoyl-ACP (n-C10:0ACP) + H2O → Acyl carrier protein + Decanoate (n-C10:0) + H+ in the cytosol. Fatty-acyl-ACP hydrolase (EC 3.1.2.21), encoded by WP_051034492.1.
- H2O + Myristoyl-ACP (n-C14:0ACP) → Acyl carrier protein + H+ + Tetradecanoate (n-C14:0) in the cytosol. Fatty-acyl-ACP hydrolase (EC 3.1.2.14), encoded by WP_051034492.1.
- 2 D-Alanine + ATP ⇌ ADP + D-Alanyl-D-alanine + H+ + Phosphate in the cytosol. D-alanine-D-alanine ligase (reversible) (EC 6.3.2.4), encoded by WP_022946069.1.
- D-Alanyl-D-alanine + ATP + UDP-N-acetylmuramoyl-L-alanyl-D-gamma-glutamyl-meso-2,6-diaminopimelate → ADP + H+ + Phosphate + UDP-N-acetylmuramoyl-L-alanyl-D-glutamyl-meso-2,6-diaminopimeloyl-D-alanyl-D-alanine in the cytosol. UDP-N-acetylmuramoyl-L-alanyl-D-glutamyl-meso-2,6-diaminopimeloyl-D-alanyl-D-alanine synthetase (EC 6.3.2.10), encoded by WP_022946075.1.
- Undecaprenyl phosphate + UDP-N-acetylmuramoyl-L-alanyl-D-glutamyl-meso-2,6-diaminopimeloyl-D-alanyl-D-alanine → Undecaprenyl-diphospho-N-acetylmuramoyl-L-alanyl-D-glutamyl-meso-2,6-diaminopimeloyl-D-alanyl-D-alanine + UMP in the cytosol. Phospho-N-acetylmuramoyl-pentapeptide-transferase (meso-2,6-diaminopimelate) (EC 2.7.8.13), encoded by WP_022946074.1.
- UDP-N-acetyl-D-glucosamine + Undecaprenyl-diphospho-N-acetylmuramoyl-L-alanyl-D-glutamyl-meso-2,6-diaminopimeloyl-D-alanyl-D-alanine → H+ + Undecaprenyl-diphospho-N-acetylmuramoyl-(N-acetylglucosamine)-L-ala-D-glu-meso-2,6-diaminopimeloyl-D-ala-D-ala + UDP in the cytosol. UDP-N-acetylglucosamine-N-acetylmuramyl-(pentapeptide)pyrophosphoryl-undecaprenol N-acetylglucosamine transferase (EC 2.4.1.227), encoded by WP_022946071.1.
- ATP [cytosol] + CoA [cytosol] + Decanoate (n-C10:0) [periplasm] + H+ [periplasm] → AMP [cytosol] + Decanoyl-CoA (n-C10:0CoA) [cytosol] + H+ [cytosol] + Diphosphate [cytosol]. Fatty-acid-CoA ligase (decanoate transport via vectoral Co-A coupling), encoded by WP_022944191.1 or WP_022944780.1 or WP_022946845.1.
- Decanoyl-CoA (n-C10:0CoA) + H2O → CoA + Decanoate (n-C10:0) + H+ in the cytosol. Fatty-acid-CoA thioesterase (decanoate) (EC 3.1.2.2), encoded by tesB [WP_022944321_1].
- ATP [cytosol] + CoA [cytosol] + Dodecanoate (n-C12:0) [periplasm] + H+ [periplasm] → AMP [cytosol] + Dodecanoyl-CoA (n-C12:0CoA) [cytosol] + H+ [cytosol] + Diphosphate [cytosol]. Fatty-acid-CoA ligase (dodecanoate transport via vectoral Co-A coupling), encoded by WP_022944191.1 or WP_022944780.1 or WP_022946845.1.
- Dodecanoyl-CoA (n-C12:0CoA) + H2O → CoA + Dodecanoate (n-C12:0) + H+ in the cytosol. Fatty-acid-CoA thioesterase (dodecanoate) (EC 3.1.2.2), encoded by tesB [WP_022944321_1].
- ATP [cytosol] + CoA [cytosol] + H+ [periplasm] + Tetradecanoate (n-C14:0) [periplasm] → AMP [cytosol] + H+ [cytosol] + Diphosphate [cytosol] + Tetradecanoyl-CoA (n-C14:0CoA) [cytosol]. Fatty-acid-CoA ligase (tetradecanoate transport via vectoral Co-A coupling), encoded by WP_022944191.1 or WP_022944780.1 or WP_022946845.1.
- H2O + Tetradecanoyl-CoA (n-C14:0CoA) → CoA + H+ + Tetradecanoate (n-C14:0) in the cytosol. Fatty-acid-CoA thioesterase (tetradecanoate) (EC 3.1.2.2), encoded by tesB [WP_022944321_1] or ACXAEG_RS07500 [WP_022946572_1].
- ATP [cytosol] + CoA [cytosol] + H+ [periplasm] + Tetradecenoate (n-C14:1) [periplasm] → AMP [cytosol] + H+ [cytosol] + Diphosphate [cytosol] + Tetradecenoyl-CoA (n-C14:1CoA) [cytosol]. Fatty-acid-CoA ligase (tetradecenoate transport via vectoral Co-A coupling), encoded by WP_022944191.1 or WP_022944780.1 or WP_022946845.1.
- H2O + Tetradecenoyl-CoA (n-C14:1CoA) → CoA + H+ + Tetradecenoate (n-C14:1) in the cytosol. Fatty-acid-CoA thioesterase (tetradecenoate), encoded by tesB [WP_022944321_1].
- ATP [cytosol] + CoA [cytosol] + H+ [periplasm] + Hexadecanoate (n-C16:0) [periplasm] → AMP [cytosol] + H+ [cytosol] + Palmitoyl-CoA (n-C16:0CoA) [cytosol] + Diphosphate [cytosol]. Fatty-acid-CoA ligase (hexadecanoate transport via vectoral Co-A coupling), encoded by WP_022944191.1 or WP_022944780.1 or WP_022946845.1.
- H2O + Palmitoyl-CoA (n-C16:0CoA) → CoA + H+ + Hexadecanoate (n-C16:0) in the cytosol. Fatty-acid-CoA thioesterase (hexadecanoate) (EC 3.1.2.22), encoded by tesB [WP_022944321_1] or ACXAEG_RS07500 [WP_022946572_1].
- ATP [cytosol] + CoA [cytosol] + H+ [periplasm] + Hexadecenoate (n-C16:1) [periplasm] → AMP [cytosol] + H+ [cytosol] + Hexadecenoyl-CoA (n-C16:1CoA) [cytosol] + Diphosphate [cytosol]. Fatty-acid-CoA ligase (hexadecenoate transport via vectoral Co-A coupling), encoded by WP_022944191.1 or WP_022944780.1 or WP_022946845.1.
- H2O + Hexadecenoyl-CoA (n-C16:1CoA) → CoA + H+ + Hexadecenoate (n-C16:1) in the cytosol. Fatty-acid-CoA thioesterase (hexadecenoate), encoded by tesB [WP_022944321_1] or ACXAEG_RS07500 [WP_022946572_1].
- ATP [cytosol] + CoA [cytosol] + H+ [periplasm] + Octadecanoate (n-C18:0) [periplasm] → AMP [cytosol] + H+ [cytosol] + Diphosphate [cytosol] + Stearoyl-CoA (n-C18:0CoA) [cytosol]. Fatty-acid-CoA ligase (octadecanoate transport via vectoral Co-A coupling), encoded by WP_022944191.1 or WP_022944780.1 or WP_022946845.1.
- H2O + Stearoyl-CoA (n-C18:0CoA) → CoA + H+ + Octadecanoate (n-C18:0) in the cytosol. Fatty-acid-CoA thioesterase (octadecanoate) (EC 3.1.2.2), encoded by tesB [WP_022944321_1].
- ATP [cytosol] + CoA [cytosol] + H+ [periplasm] + Octadecenoate (n-C18:1) [periplasm] → AMP [cytosol] + H+ [cytosol] + Octadecenoyl-CoA (n-C18:1CoA) [cytosol] + Diphosphate [cytosol]. Fatty-acid-CoA ligase (octadecenoate transport via vectoral Co-A coupling), encoded by WP_022944191.1 or WP_022944780.1 or WP_022946845.1.
- H2O + Octadecenoyl-CoA (n-C18:1CoA) → CoA + H+ + Octadecenoate (n-C18:1) in the cytosol. Fatty-acid-CoA thioesterase (octadecenoate), encoded by tesB [WP_022944321_1].
- ATP [cytosol] + CoA [cytosol] + H+ [periplasm] + Hexanoate (n-C6:0) [periplasm] → AMP [cytosol] + H+ [cytosol] + Hexanoyl-CoA (n-C6:0CoA) [cytosol] + Diphosphate [cytosol]. Fatty-acid-CoA ligase (hexanoate transport via vectoral Co-A coupling), encoded by WP_022944191.1 or WP_022944780.1 or WP_022946845.1.
- H2O + Hexanoyl-CoA (n-C6:0CoA) → CoA + H+ + Hexanoate (n-C6:0) in the cytosol. Fatty-acid-CoA thioesterase (hexanoate), encoded by tesB [WP_022944321_1].
- ATP [cytosol] + CoA [cytosol] + H+ [periplasm] + Octanoate (n-C8:0) [periplasm] → AMP [cytosol] + H+ [cytosol] + Octanoyl-CoA (n-C8:0CoA) [cytosol] + Diphosphate [cytosol]. Fatty-acid-CoA ligase (octanoate transport via vectoral Co-A coupling), encoded by WP_022944191.1 or WP_022944780.1 or WP_022946845.1.
- H2O + Octanoyl-CoA (n-C8:0CoA) → CoA + H+ + Octanoate (n-C8:0) in the cytosol. Fatty-acid-CoA thioesterase (octanoate), encoded by tesB [WP_022944321_1].
- Acetyl-CoA + D-Glucosamine 1-phosphate → N-Acetyl-D-glucosamine 1-phosphate + CoA + H+ in the cytosol. Glucosamine-1-phosphate N-acetyltransferase (EC 2.3.1.157), encoded by WP_022944892.1.
- N-Acetyl-D-glucosamine 1-phosphate + H+ + UTP → Diphosphate + UDP-N-acetyl-D-glucosamine in the cytosol. UDP-N-acetylglucosamine diphosphorylase (EC 2.7.7.23), encoded by WP_022944892.1.
- Phosphoenolpyruvate + UDP-N-acetyl-D-glucosamine → Phosphate + UDP-N-acetyl-3-O-(1-carboxyvinyl)-D-glucosamine in the cytosol. UDP-N-acetylglucosamine 1-carboxyvinyltransferase (EC 2.5.1.7), encoded by WP_022945564.1.
- H+ + NADPH + UDP-N-acetyl-3-O-(1-carboxyvinyl)-D-glucosamine → NADP+ + UDP-N-acetylmuramate in the cytosol. UDP-N-acetylenolpyruvoylglucosamine reductase (EC 1.3.1.98), encoded by WP_022946423.1.
- L-Alanine + ATP + UDP-N-acetylmuramate → ADP + H+ + Phosphate + UDP-N-acetylmuramoyl-L-alanine in the cytosol. UDP-N-acetylmuramoyl-L-alanine synthetase (EC 6.3.2.8), encoded by WP_040643288.1.
- ATP + D-Glutamate + UDP-N-acetylmuramoyl-L-alanine → ADP + H+ + Phosphate + UDP-N-acetylmuramoyl-L-alanyl-D-glutamate in the cytosol. UDP-N-acetylmuramoyl-L-alanyl-D-glutamate synthetase (EC 6.3.2.9), encoded by WP_022946073.1.
- Meso-2,6-Diaminoheptanedioate + ATP + UDP-N-acetylmuramoyl-L-alanyl-D-glutamate → ADP + H+ + Phosphate + UDP-N-acetylmuramoyl-L-alanyl-D-gamma-glutamyl-meso-2,6-diaminopimelate in the cytosol. UDP-N-acetylmuramoyl-L-alanyl-D-glutamyl-meso-2,6-diaminopimelate synthetase (EC 6.3.2.13), encoded by WP_022946076.1.
- D-Glucose 1-phosphate + H+ + UTP → Diphosphate + UDPglucose in the cytosol. UTP-glucose-1-phosphate uridylyltransferase (irreversible) (EC 2.7.7.9), encoded by WP_022943780.1 or WP_022946026.1.
- H2O + 2 NAD+ + UDPglucose → 3 H+ + 2 NADH + UDP-D-glucuronate in the cytosol. UDPglucose 6-dehydrogenase (EC 1.1.1.22), encoded by WP_022946025.1.
- D-Fructose 6-phosphate + L-Glutamine → D-Glucosamine 6-phosphate + L-Glutamate in the cytosol. Glutamine-fructose-6-phosphate transaminase (EC 2.6.1.16), encoded by glmS [WP_022944908_1].
- D-Glucosamine 1-phosphate ⇌ D-Glucosamine 6-phosphate in the cytosol. Phosphoglucosamine mutase (EC 5.4.2.10), encoded by WP_022945703.1 or WP_022946548.1.
- D-Glutamate ⇌ L-Glutamate in the cytosol. Glutamate racemase (EC 5.1.1.3), encoded by WP_026111334.1.
- H2O + 1D-myo-Inositol 1-phosphate → Myo-Inositol + Phosphate in the cytosol. Myo-inositol 1-phosphatase (EC 3.1.3.25), encoded by suhB [WP_022945497_1].
- H2O + 0.02 Phosphatidylglycerol (Ecoli) → H+ + 0.36 Hexadecanoate (n-C16:0) + 0.07 Hexadecenoate (n-C16:1) + 0.5 Octadecenoate (n-C18:1) + 0.02 Tetradecanoate (n-C14:0) + 0.05 Tetradecenoate (n-C14:1) + 0.02 Acyl-glycerophosphoglycerol (E.coli) in the cytosol. Phospholipase A (phosphatidylglycerol), no gene assigned.
- H2O + 0.02 Acyl-glycerophosphoglycerol (E.coli) → Glycerophosphoglycerol + H+ + 0.36 Hexadecanoate (n-C16:0) + 0.07 Hexadecenoate (n-C16:1) + 0.5 Octadecenoate (n-C18:1) + 0.02 Tetradecanoate (n-C14:0) + 0.05 Tetradecenoate (n-C14:1) in the cytosol. Lysophospholipase L (acyl-glycerophosphoglycerol), encoded by WP_022945349.1.
- H2O + 0.02 Phosphatidylethanolamine (ecoli) → H+ + 0.36 Hexadecanoate (n-C16:0) + 0.07 Hexadecenoate (n-C16:1) + 0.5 Octadecenoate (n-C18:1) + 0.02 Tetradecanoate (n-C14:0) + 0.05 Tetradecenoate (n-C14:1) + 0.02 Acyl-glycerophosphoethanolamine (E.coli) in the cytosol. Phosphlipase A (phosphatidylethanolamine), no gene assigned.
- H2O + 0.02 Acyl-glycerophosphoethanolamine (E.coli) → Sn-Glycero-3-phosphoethanolamine + H+ + 0.36 Hexadecanoate (n-C16:0) + 0.07 Hexadecenoate (n-C16:1) + 0.5 Octadecenoate (n-C18:1) + 0.02 Tetradecanoate (n-C14:0) + 0.05 Tetradecenoate (n-C14:1) in the cytosol. Lysophospholipase L (acyl-glycerophosphoethanolamine), encoded by WP_022945349.1.
- DTDP-4-dehydro-6-deoxy-L-mannose + H+ + NADPH → DTDP-L-rhamnose + NADP+ in the cytosol. DTDP-4-dehydrorhamnose reductase (EC 1.1.1.133), encoded by WP_051034454.1.
- H2O + Undecaprenyl diphosphate → H+ + Phosphate + Undecaprenyl phosphate in the cytosol. Undecaprenyl-diphosphatase, encoded by WP_022943362.1.
- Undecaprenyl phosphate + Uridine 5''-diphospho-{beta}-4-deoxy-4-amino-L-arabinose → Undecaprenyl phosphate-4-amino-4-deoxy-L-arabinose + UDP in the cytosol. Undecaprenyl phosphate 4-amino-4-deoxy L-arabinose synthase, no gene assigned.
- GDP-D-mannose + H2O → GMP + 2 H+ + D-Mannose 1-phosphate in the cytosol. GDP-mannose phyrophosphatase (EC 3.6.1.21), no gene assigned.
- GDP + H+ + D-Mannose 1-phosphate → GDP-D-mannose + Phosphate in the cytosol. Mannose-1-phosphate guanylyltransferase (GDP) (EC 2.7.7.22), encoded by WP_051034436.1.

Subsystem: Cell Envelope Biosynthesis